Propanoate degradation in Streptomyces griseoruber

Class: Organic acid metabolism. Proteins placed by automatic annotation (unreviewed entries).

Member: aconitate hydratase (EC 4.2.1.3). Genes: acnA (AQJ64_00835, A0A101TBT2)
  citrate = D-threo-isocitrate [RHEA:10336]
Member: 3-isopropylmalate dehydratase (EC 4.2.1.33). Genes: leuC (AQJ64_28090, A0A101SSW3)
  (2R,3S)-3-isopropylmalate = (2S)-2-isopropylmalate [RHEA:32287]
